Organism: Globisporangium ultimum DAOM BR144. Proteins placed by automatic annotation (unreviewed entries).

Other members. Genes: PYU1_G007858 (K3WSD0)

Pathway: GDP-L-fucose biosynthesis via de novo pathway (nucleotide-sugar biosynthesis) in Globisporangium ultimum DAOM BR144.
